One subsystem of Roseitalea-porphyridii (paromita98/RECONSTRUCTION-OF-GENOME-SCALE-METABOLIC-MODEL), a genome-scale metabolic model of Roseitalea porphyridii: 5 reactions and 17 genes.

reaction | equation | compartment | EC | gene rule | PMID
Benzaldehyde:NAD+ oxidoreductase | H2O + NAD + Benzaldehyde ⇌ 2 H+ + NADH + Benzoate | cytosol | 1.2.1.29 | NZ_CP036532_1_1265301_1263973 or NZ_CP036532_1_2038231_2039670 or NZ_CP036532_1_2249264_2247795 or NZ_CP036532_1_2905048_2906472 or NZ_CP036532_1_3283730_3282297 or NZ_CP036532_1_577726_579150 or NZ_CP036532_1_674097_675524 or NZ_CP036532_1_830646_829294 | -
Gentisate aldehyde:NAD+ oxidoreductase | H2O + NAD + Gentisate aldehyde ⇌ 2 H+ + NADH + Gentisate | cytosol | 1.2.1.29 | NZ_CP036532_1_1265301_1263973 or NZ_CP036532_1_2038231_2039670 or NZ_CP036532_1_2249264_2247795 or NZ_CP036532_1_577726_579150 or NZ_CP036532_1_674097_675524 or NZ_CP036532_1_830646_829294 | -
4-Hydroxyphenylacetaldehyde:NAD+ oxidoreductase | H2O + NAD + 4-Hydroxyphenylacetaldehyde ⇌ 2 H+ + NADH + 4-Hydroxyphenylacetate | cytosol | 1.2.1.53 | NZ_CP036532_1_1265328_1263973 or NZ_CP036532_1_2038273_2039709 or NZ_CP036532_1_2249264_2247795 or NZ_CP036532_1_577735_579153 or NZ_CP036532_1_674100_675512 or NZ_CP036532_1_830646_829294 | -
3,4-Dihydroxyphenylacetaldehyde:NAD+ oxidoreductase | H2O + NAD + Protocatechuatealdehyde ⇌ 2 H+ + NADH + Homoprotocatechuate | cytosol | 1.2.1.3, 1.1.1.70 | NZ_CP036532_1_1265328_1263973 or NZ_CP036532_1_2038273_2039709 or NZ_CP036532_1_2249264_2247795 or NZ_CP036532_1_2904994_2906442 or NZ_CP036532_1_3110084_3108684 or NZ_CP036532_1_3247791_3246301 or NZ_CP036532_1_3283739_3282312 or NZ_CP036532_1_577726_579150 or NZ_CP036532_1_674118_675515 | -
p-cumic aldehyde:NAD+ oxidoreductase | H2O + NAD + Cuminaldehyde ⇌ 2 H+ + NADH + p-Cumate | cytosol | 1.2.1.29 | NZ_CP036532_1_1265301_1263973 or NZ_CP036532_1_2038231_2039670 or NZ_CP036532_1_2249264_2247795 or NZ_CP036532_1_577726_579150 or NZ_CP036532_1_674097_675524 or NZ_CP036532_1_830646_829294 | -

Genes: NZ_CP036532_1_1265301_1263973, NZ_CP036532_1_2038231_2039670, NZ_CP036532_1_2249264_2247795, NZ_CP036532_1_2905048_2906472, NZ_CP036532_1_3283730_3282297, NZ_CP036532_1_577726_579150, NZ_CP036532_1_674097_675524, NZ_CP036532_1_830646_829294, NZ_CP036532_1_1265328_1263973, NZ_CP036532_1_2038273_2039709, NZ_CP036532_1_577735_579153, NZ_CP036532_1_674100_675512, NZ_CP036532_1_2904994_2906442, NZ_CP036532_1_3110084_3108684, NZ_CP036532_1_3247791_3246301, NZ_CP036532_1_3283739_3282312, NZ_CP036532_1_674118_675515

Subsystem: 4-nitrotoluene degradation I